L-proline biosynthesis in Brenneria alni

Class: Amino-acid biosynthesis. Proteins placed by automatic annotation (unreviewed entries).

Sub-pathway: L-glutamate 5-semialdehyde from L-glutamate
Step 1 of 2: glutamate 5-kinase (EC 2.7.2.11). Genes: proB (BIY29_18205, A0A421DJ89)
  L-glutamate + ATP = L-glutamyl 5-phosphate + ADP [RHEA:14877]
Step 2 of 2: glutamate-5-semialdehyde dehydrogenase (EC 1.2.1.41). Genes: proA (BIY29_18200, A0A421DJJ4)
  L-glutamate 5-semialdehyde + phosphate + NADP(+) = L-glutamyl 5-phosphate + NADPH + H(+) [RHEA:19541]

Sub-pathway: L-proline from L-glutamate 5-semialdehyde
Step 1 of 1: pyrroline-5-carboxylate reductase (EC 1.5.1.2). Genes: proC (BIY29_17295, A0A421DK24)
  L-proline + NADP(+) = (S)-1-pyrroline-5-carboxylate + NADPH + 2 H(+) [RHEA:14109]
  L-proline + NAD(+) = (S)-1-pyrroline-5-carboxylate + NADH + 2 H(+) [RHEA:14105]
